# Aminoacyl-tRNA biosynthesis - Gemmatimonas phototrophica
KEGG pathway gph00970
Organism: Gemmatimonas phototrophica (Prokaryotes > Bacteria > Gemmatimonadota > Gemmatimonas)
Projected from a reference pathway through KEGG orthologs, so not all of it need apply to this organism.
Only part of this genome's gene assignments is listed here.
Class: Genetic Information Processing > Translation

Reactions:
L-Tyrosine => L-Tyrosyl-tRNA(Tyr). ATP + L-Tyrosine + tRNA(Tyr) <=> AMP + Diphosphate + L-Tyrosyl-tRNA(Tyr) (R02918, EC 6.1.1.1). Catalysed by tyrosyl-tRNA synthetase: GEMMAAP_04005.
L-Alanine => L-Alanyl-tRNA. ATP + L-Alanine + tRNA(Ala) <=> AMP + Diphosphate + L-Alanyl-tRNA (R03038, EC 6.1.1.7). Catalysed by alanyl-tRNA synthetase: GEMMAAP_09955, GEMMAAP_18520.
L-Arginine => L-Arginyl-tRNA(Arg). ATP + L-Arginine + tRNA(Arg) <=> AMP + Diphosphate + L-Arginyl-tRNA(Arg) (R03646, EC 6.1.1.19). Catalysed by arginyl-tRNA synthetase: argS (GEMMAAP_07920).
L-Asparagine => L-Asparaginyl-tRNA(Asn). ATP + L-Asparagine + tRNA(Asn) <=> AMP + Diphosphate + L-Asparaginyl-tRNA(Asn) (R03648, EC 6.1.1.22). Catalysed by asparaginyl-tRNA synthetase: asnC (GEMMAAP_07830).
L-Asparaginyl-tRNA(Asn) => L-Aspartyl-tRNA(Asn). L-Asparaginyl-tRNA(Asn) + L-Glutamate + Orthophosphate + ADP <=> L-Aspartyl-tRNA(Asn) + L-Glutamine + ATP + H2O (R04212, EC 6.3.5.6). Catalysed by aspartyl-tRNA(Asn)/glutamyl-tRNA(Gln) amidotransferase subunit A: GEMMAAP_00920; aspartyl-tRNA(Asn)/glutamyl-tRNA(Gln) amidotransferase subunit C: GEMMAAP_08400.
L-Cysteine => L-Cysteinyl-tRNA(Cys). ATP + L-Cysteine + tRNA(Cys) <=> AMP + Diphosphate + L-Cysteinyl-tRNA(Cys) (R03650, EC 6.1.1.16). Catalysed by cysteinyl-tRNA synthetase: GEMMAAP_04925.
L-Glutamine => Glutaminyl-tRNA. ATP + L-Glutamine + tRNA(Gln) <=> AMP + Diphosphate + Glutaminyl-tRNA (R03652, EC 6.1.1.18). Catalysed by glutaminyl-tRNA synthetase: GEMMAAP_13925.
Glutaminyl-tRNA => L-Glutamyl-tRNA(Gln). Glutaminyl-tRNA + L-Glutamate + Orthophosphate + ADP <=> L-Glutamyl-tRNA(Gln) + L-Glutamine + ATP + H2O (R03905, EC 6.3.5.7). Catalysed by aspartyl-tRNA(Asn)/glutamyl-tRNA(Gln) amidotransferase subunit A: GEMMAAP_00920; aspartyl-tRNA(Asn)/glutamyl-tRNA(Gln) amidotransferase subunit C: GEMMAAP_08400.
Glycine => Glycyl-tRNA(Gly). ATP + Glycine + tRNA(Gly) <=> AMP + Diphosphate + Glycyl-tRNA(Gly) (R03654, EC 6.1.1.14). Catalysed by glycyl-tRNA synthetase: GEMMAAP_05270.
L-Leucine => L-Leucyl-tRNA. ATP + L-Leucine + tRNA(Leu) <=> AMP + Diphosphate + L-Leucyl-tRNA (R03657, EC 6.1.1.4). Catalysed by leucyl-tRNA synthetase: GEMMAAP_03235.
L-Lysine => L-Lysyl-tRNA. ATP + L-Lysine + tRNA(Lys) <=> AMP + Diphosphate + L-Lysyl-tRNA (R03658, EC 6.1.1.6). Catalysed by lysyl-tRNA synthetase, class II: GEMMAAP_08600.
L-Methionine => L-Methionyl-tRNA. ATP + L-Methionine + tRNA(Met) <=> AMP + Diphosphate + L-Methionyl-tRNA (R03659, EC 6.1.1.10). Catalysed by methionyl-tRNA synthetase: GEMMAAP_04495.
L-Phenylalanine => L-Phenylalanyl-tRNA(Phe). ATP + L-Phenylalanine + tRNA(Phe) <=> AMP + Diphosphate + L-Phenylalanyl-tRNA(Phe) (R03660, EC 6.1.1.20). Catalysed by phenylalanyl-tRNA synthetase alpha chain: GEMMAAP_09740; phenylalanyl-tRNA synthetase beta chain: GEMMAAP_09735.
L-Proline => L-Prolyl-tRNA(Pro). ATP + L-Proline + tRNA(Pro) <=> AMP + Diphosphate + L-Prolyl-tRNA(Pro) (R03661, EC 6.1.1.15). Catalysed by prolyl-tRNA synthetase: GEMMAAP_09445.
L-Serine => L-Seryl-tRNA(Ser). ATP + L-Serine + tRNA(Ser) <=> AMP + Diphosphate + L-Seryl-tRNA(Ser) (R03662, EC 6.1.1.11). Catalysed by seryl-tRNA synthetase: GEMMAAP_08385.
L-Threonine => L-Threonyl-tRNA(Thr). ATP + L-Threonine + tRNA(Thr) <=> AMP + Diphosphate + L-Threonyl-tRNA(Thr) (R03663, EC 6.1.1.3). Catalysed by threonyl-tRNA synthetase: GEMMAAP_07275.
L-Tryptophan => L-Tryptophanyl-tRNA(Trp). ATP + L-Tryptophan + tRNA(Trp) <=> AMP + Diphosphate + L-Tryptophanyl-tRNA(Trp) (R03664, EC 6.1.1.2). Catalysed by tryptophanyl-tRNA synthetase: GEMMAAP_05205.
L-Valine => L-Valyl-tRNA(Val). ATP + L-Valine + tRNA(Val) <=> AMP + Diphosphate + L-Valyl-tRNA(Val) (R03665, EC 6.1.1.9). Catalysed by valyl-tRNA synthetase: GEMMAAP_07265.
L-Aspartate => L-Aspartyl-tRNA(Asp). tRNA(Asp) + L-Aspartate + ATP <=> L-Aspartyl-tRNA(Asp) + Diphosphate + AMP (R05577, EC 6.1.1.12). Catalysed by aspartyl-tRNA synthetase: GEMMAAP_09285.
L-Glutamate => L-Glutamyl-tRNA(Glu). tRNA(Glu) + L-Glutamate + ATP <=> L-Glutamyl-tRNA(Glu) + Diphosphate + AMP (R05578, EC 6.1.1.17). Catalysed by glutamyl-tRNA synthetase: GEMMAAP_07175.
L-Serine => L-Seryl-tRNA(Sec). ATP + L-Serine + tRNA(Sec) <=> AMP + Diphosphate + L-Seryl-tRNA(Sec) (R08218, EC 6.1.1.11). Catalysed by seryl-tRNA synthetase: GEMMAAP_08385.

Other genes on the map:
GEMMAAP_10990: tRNA-Trp [K14235]
